Organism: Heterocephalus glaber
Source: Rat Genome Database Pathway Ontology annotations
Evidence codes: ISO sequence orthology

Genes annotated directly (3):
- Gper1 (G protein-coupled estrogen receptor 1): ISO PMID:22927406
- Esr2 (estrogen receptor 2): ISO PMID:22927406
- Esr1 (estrogen receptor 1): ISO PMID:22927406

Pathway: bisphenol A response pathway
A pathway triggered by exposure to bisphenol A - a synthetic compound used in the production of plastics and certain resins. It mimics estrogen and has negative health effects with the early developmental stages being the more sensitive to its effects. It may be implicated in the etiology of several chronic diseases.
Identifier: PW:0001511
Parent terms: is a toxin and toxicant response pathway
